Regulon: LOC103832219 targets
Species: Brassica rapa
Database: PlantRegMap
Product: transcription factor TGA7
Method: promoter motif matches that lie in conserved elements or pass the FunTFBS conservation filter

Targets with a functional binding site (FunTFBS) (75):
LOC103828063, LOC103828410, LOC103828561, LOC103829566, LOC103829984, LOC103830534, LOC103832219, LOC103832570, LOC103832651, LOC103833833, LOC103834653, LOC103834900, LOC103836364, LOC103836853, LOC103837847, LOC103838909, LOC103839694, LOC103839809, LOC103841140, LOC103842846, LOC103844338, LOC103844586, LOC103846433, LOC103846680, LOC103846904,
LOC103847088, LOC103847191, LOC103848932, LOC103849551, LOC103850974, LOC103852293, LOC103852355, LOC103852516, LOC103853570, LOC103854400, LOC103855065, LOC103855260, LOC103855437, LOC103855631, LOC103855632, LOC103855946, LOC103856518, LOC103857166, LOC103858091, LOC103858116, LOC103858584, LOC103859253, LOC103859491, LOC103859601, LOC103860312,
LOC103861710, LOC103862005, LOC103862259, LOC103862354, LOC103863104, LOC103863493, LOC103863495, LOC103864038, LOC103864039, LOC103864501, LOC103864966, LOC103865275, LOC103865830, LOC103866185, LOC103867530, LOC103869838, LOC103870003, LOC103871392, LOC103872401, LOC103872402, LOC103872826, LOC103873661, LOC103873891, LOC103873907, LOC103874452

Targets with a motif in a conserved element (195):
LOC103827579, LOC103827682, LOC103827865, LOC103828372, LOC103828644, LOC103829622, LOC103829669, LOC103830599, LOC103830928, LOC103831015, LOC103831271, LOC103831326, LOC103832301, LOC103832393, LOC103832661, LOC103832902, LOC103832912, LOC103834300, LOC103834356, LOC103834382, LOC103834564, LOC103834743, LOC103834961, LOC103834966, LOC103835577,
LOC103835679, LOC103835711, LOC103835879, LOC103836044, LOC103836371, LOC103836629, LOC103836874, LOC103836983, LOC103837076, LOC103837334, LOC103838092, LOC103838094, LOC103839068, LOC103839123, LOC103839274, LOC103839482, LOC103839538, LOC103839742, LOC103840305, LOC103840841, LOC103841233, LOC103841235, LOC103841727, LOC103841784, LOC103841818,
LOC103841819, LOC103842015, LOC103842080, LOC103842152, LOC103842689, LOC103843426, LOC103843444, LOC103843491, LOC103843522, LOC103843613, LOC103843723, LOC103843751, LOC103843931, LOC103844115, LOC103844256, LOC103844258, LOC103844543, LOC103844670, LOC103844983, LOC103845047, LOC103845262, LOC103845330, LOC103845418, LOC103845804, LOC103846130,
LOC103846258, LOC103846718, LOC103846721, LOC103846756, LOC103846757, LOC103846782, LOC103846846, LOC103846914, LOC103847041, LOC103847086, LOC103847226, LOC103847649, LOC103848147, LOC103849292, LOC103849753, LOC103850695, LOC103850713, LOC103851096, LOC103851194, LOC103851370, LOC103851530, LOC103851552, LOC103851606, LOC103852142, LOC103852509,
LOC103852725, LOC103853035, LOC103853074, LOC103853297, LOC103853523, LOC103853794, LOC103854159, LOC103854394, LOC103854430, LOC103854924, LOC103854962, LOC103855581, LOC103855583, LOC103855813, LOC103855843, LOC103856227, LOC103856343, LOC103856425, LOC103856426, LOC103856502, LOC103856503, LOC103856956, LOC103857178, LOC103857213, LOC103857292,
LOC103857330, LOC103857815, LOC103857951, LOC103858128, LOC103858282, LOC103858515, LOC103858708, LOC103858827, LOC103858828, LOC103858964, LOC103859192, LOC103859256, LOC103860098, LOC103860118, LOC103860227, LOC103860551, LOC103860637, LOC103860763, LOC103860852, LOC103861095, LOC103861212, LOC103861348, LOC103861466, LOC103861787, LOC103861799,
LOC103862375, LOC103862396, LOC103862701, LOC103862731, LOC103862774, LOC103862775, LOC103862958, LOC103863229, LOC103863501, LOC103864150, LOC103866015, LOC103866471, LOC103866516, LOC103866786, LOC103867101, LOC103867104, LOC103868170, LOC103868633, LOC103869292, LOC103869637, LOC103869660, LOC103869710, LOC103869865, LOC103870866, LOC103871031,
LOC103871336, LOC103871375, LOC103871479, LOC103872346, LOC103872811, LOC103872938, LOC103873010, LOC103873465, LOC103873466, LOC103873545, LOC103873733, LOC103873785, LOC103874364, LOC103874524, LOC103874762, LOC103875337, LOC103875379, LOC103875414, TRNAN-GUU, TRNAS-UGA
